A KEGG organism pathway
Organism: Spiribacter sp. 2438 (Prokaryotes > Bacteria > other Gammaproteobacteria > Spiribacter)
The steps and any description are KEGG's general ones. This genome's genes are matched to them by orthology.

Reaction sequence 1
1) Phosphoenolpyruvate + CO2 => Oxaloacetate. Orthophosphate + Oxaloacetate <=> H2O + Phosphoenolpyruvate + CO2 (R00345, EC 4.1.1.31). Catalysed by phosphoenolpyruvate carboxylase: GJ672_01055.
2) Oxaloacetate => (S)-Malate. (S)-Malate + NAD+ <=> Oxaloacetate + NADH + H+ (R00342, EC 1.1.1.37). Catalysed by malate dehydrogenase: GJ672_08215.

Reaction sequence 2 (genes listed for only part of it)
1) CO2 + D-Ribulose 1,5-bisphosphate => 3-Phospho-D-glycerate. Reaction R00024. No gene is listed for this step.
2) 3-Phospho-D-glycerate => 3-Phospho-D-glyceroyl phosphate. ATP + 3-Phospho-D-glycerate <=> ADP + 3-Phospho-D-glyceroyl phosphate (R01512, EC 2.7.2.3). Catalysed by phosphoglycerate kinase: pgk (GJ672_01690).
3) 3-Phospho-D-glyceroyl phosphate => D-Glyceraldehyde 3-phosphate. D-Glyceraldehyde 3-phosphate + Orthophosphate + NAD+ <=> 3-Phospho-D-glyceroyl phosphate + NADH + H+ (R01061, EC 1.2.1.12). Catalysed by glyceraldehyde 3-phosphate dehydrogenase (phosphorylating): gap (GJ672_01685).
4) D-Glyceraldehyde 3-phosphate <=> Glycerone phosphate (R01015, EC 5.3.1.1). Catalysed by triosephosphate isomerase (TIM): GJ672_03070.
5) D-Glyceraldehyde 3-phosphate + Glycerone phosphate => D-Fructose 1,6-bisphosphate. D-Fructose 1,6-bisphosphate <=> Glycerone phosphate + D-Glyceraldehyde 3-phosphate (R01068, EC 4.1.2.13). Catalysed by fructose-bisphosphate aldolase, class I: GJ672_04385.
6) D-Fructose 1,6-bisphosphate => D-Fructose 6-phosphate. Reaction R00762. No gene is listed for this step.
7) D-Fructose 6-phosphate + D-Glyceraldehyde 3-phosphate <=> D-Erythrose 4-phosphate + D-Xylulose 5-phosphate (R01067, EC 2.2.1.1). Catalysed by transketolase: tkt (GJ672_01680).
8) D-Erythrose 4-phosphate + Glycerone phosphate => Sedoheptulose 1,7-bisphosphate. Sedoheptulose 1,7-bisphosphate <=> Glycerone phosphate + D-Erythrose 4-phosphate (R01829, EC 4.1.2.13). Catalysed by fructose-bisphosphate aldolase, class I: GJ672_04385.
9) From the product of step 7: D-Erythrose 4-phosphate + D-Fructose 6-phosphate => Sedoheptulose 7-phosphate + D-Glyceraldehyde 3-phosphate. Sedoheptulose 7-phosphate + D-Glyceraldehyde 3-phosphate <=> D-Erythrose 4-phosphate + D-Fructose 6-phosphate (R08575, EC 2.2.1.2). Catalysed by transaldolase: fsa (GJ672_06135).
10) From the product of step 8: Sedoheptulose 1,7-bisphosphate => Sedoheptulose 7-phosphate. Reaction R01845. No gene is listed for this step.
11) Sedoheptulose 7-phosphate + D-Glyceraldehyde 3-phosphate <=> D-Ribose 5-phosphate + D-Xylulose 5-phosphate (R01641, EC 2.2.1.1). Catalysed by transketolase: tkt.
12) D-Ribose 5-phosphate <=> D-Ribulose 5-phosphate (R01056, EC 5.3.1.6). Catalysed by ribose 5-phosphate isomerase A: rpiA (GJ672_08900).
13) From the product of step 11: D-Xylulose 5-phosphate => D-Ribulose 5-phosphate. D-Ribulose 5-phosphate <=> D-Xylulose 5-phosphate (R01529, EC 5.1.3.1). Catalysed by ribulose-phosphate 3-epimerase: GJ672_01745.
14) D-Ribulose 5-phosphate => D-Ribulose 1,5-bisphosphate. ATP + D-Ribulose 5-phosphate <=> ADP + D-Ribulose 1,5-bisphosphate (R01523, EC 2.7.1.19). Catalysed by phosphoribulokinase: GJ672_06830.

Further reactions
* (S)-Malate <=> Pyruvate + CO2. (S)-Malate + NADP+ <=> Pyruvate + CO2 + NADPH + H+ (R00216, EC 1.1.1.40). Catalysed by malate dehydrogenase (oxaloacetate-decarboxylating)(NADP+): GJ672_00180.

The pathway described above: Carbon fixation in photosynthetic organisms - Spiribacter sp. 2438
KEGG pathway spiz00710
Class: Metabolism > Energy metabolism

Modules complete in this genome
* CAM (Crassulacean acid metabolism), dark (M00168)
